Target: A0A8I5ZRK7
Organism: Rattus norvegicus (translated from human by orthology)
Evidence: text mining, prediction, high-throughput screens or automatic expansion of pathway diagrams; not curated as such by hand
Identifier: A0A8I5ZRK7

Text-mined or predicted regulation:
- Cdk2 acts on A0A8I5ZRK7 [NetworKIN; PMID 17570479]
- Gsk3b acts on A0A8I5ZRK7 [NetworKIN; PMID 17570479]
- Mapk3 (Mitogen-activated protein kinase 3) acts on A0A8I5ZRK7 [NetworKIN; PMID 17570479]
- Mapk8 acts on A0A8I5ZRK7 [NetworKIN; PMID 17570479]
- Prkdc acts on A0A8I5ZRK7 [RLIMS-P; PMID 22442688]
- Transcription factors without a cited paper, each regulates transcription of A0A8I5ZRK7: A0A8I5ZMQ8, Egr1, Esr1, Hnf4a, Mitf, Tfap2c [PAZAR, DoRothEA confidence D]; E2f6, Tfdp1, Thap1 [ReMap, DoRothEA confidence D]; Zeb1 [ENCODE-proximal, ReMap, DoRothEA confidence D]